A KEGG organism pathway
Organism: Amycolatopsis methanolica (Prokaryotes > Bacteria > Actinomycetota > Amycolatopsis)
Derived from the reference map by orthology, which does not show that the pathway is active here.

Reactions:
- UDP-glucose <=> UDP-glucuronate. UDP-glucose + H2O + 2 NAD+ <=> UDP-glucuronate + 2 NADH + 2 H+ (R00286, EC 1.1.1.22). Catalysed by UDPglucose 6-dehydrogenase: ugd (AMETH_0119), ugd (AMETH_2581).
- Xylitol <=> D-Xylulose. Xylitol + NAD+ <=> D-Xylulose + NADH + H+ (R01896, EC 1.1.1.14). Catalysed by L-iditol 2-dehydrogenase: tdh (AMETH_0710), adh (AMETH_4654), adh (AMETH_6418).
- D-Xylulose <=> D-Xylulose 5-phosphate. ATP + D-Xylulose <=> ADP + D-Xylulose 5-phosphate (R01639, EC 2.7.1.17). Catalysed by xylulokinase: xylB (AMETH_0712), AMETH_2630, AMETH_4656.
- D-Glucose 1-phosphate => UDP-glucose. UTP + D-Glucose 1-phosphate <=> Diphosphate + UDP-glucose (R00289, EC 2.7.7.9). Catalysed by UTP--glucose-1-phosphate uridylyltransferase: galU (AMETH_6053).
- L-Xylulose <=> L-Xylulose 1-phosphate. ATP + L-Xylulose <=> ADP + L-Xylulose 1-phosphate (R01902, EC 2.7.1.5). Catalysed by rhamnulokinase: rhaB (AMETH_2141).
- L-Xylulose <=> L-Lyxose (R01906, EC 5.3.1.-). Catalysed by L-rhamnose isomerase / sugar isomerase: rhaA (AMETH_2138).
- D-Xylose <=> D-Xylulose (R01432, EC 5.3.1.5). Catalysed by xylose isomerase: xylA (AMETH_2810).
- D-Ribulose 5-phosphate <=> D-Xylulose 5-phosphate (R01529, EC 5.1.3.1). Catalysed by ribulose-phosphate 3-epimerase: rpe (AMETH_4130), rpe (AMETH_4520).
- D-Arabinose <=> D-Ribulose (R01577, EC 5.3.1.3). Catalysed by L-fucose/D-arabinose isomerase: AMETH_2629.
- D-Ribulose <=> D-Ribulose 5-phosphate. ATP + D-Ribulose <=> ADP + D-Ribulose 5-phosphate (R01526, EC 2.7.1.47). Catalysed by D-ribulokinase: eryA (AMETH_6530).
- D-Ribulose 1-phosphate <=> Glycerone phosphate + Glycolaldehyde (R12696, EC 4.1.2.17). Catalysed by L-fuculose-phosphate aldolase: fucA (AMETH_6521).
- L-Arabinose <=> L-Ribulose (R01761, EC 5.3.1.4). Catalysed by L-arabinose isomerase: araA (AMETH_2140).
- L-Ribulose 5-phosphate <=> L-Xylulose 5-phosphate (R03244, EC 5.1.3.22). Catalysed by L-ribulose-5-phosphate 3-epimerase: AMETH_2782.

Compounds on the reference map, across all species:
Pyruvate; 2-Oxoglutarate; UDP-glucose; D-Glucose 1-phosphate; Glycerone phosphate; Glycerol; UDP-glucuronate; D-Xylose; D-Glucuronate; D-Ribulose 5-phosphate; 2-Dehydro-3-deoxy-D-gluconate; D-Arabinose; D-Xylulose 5-phosphate; L-Arabinose; Glycolaldehyde; D-Ribulose; D-Xylulose; L-Xylulose; D-Galacturonate; Xylitol; 2,5-Dioxopentanoate; Pectate; Ribitol; D-Lyxose; D-Xylonate; L-Ribulose; D-Mannonate; L-Arabitol; D-Tagaturonate; 3-Dehydro-L-gulonate; Pectin; CDP-ribitol; L-Gulonate; D-Altronate; D-Fructuronate; D-Ribitol 5-phosphate; L-Ribulose 5-phosphate; L-Lyxose; D-Arabitol; D-Xylonolactone; Digalacturonate; L-Glyceraldehyde; D-Xylono-1,4-lactone; beta-D-Glucuronoside; L-Xylulose 5-phosphate; 2-Dehydro-3-deoxy-D-xylonate; 5-Dehydro-4-deoxy-D-glucuronate; (4S)-4,6-Dihydroxy-2,5-dioxohexanoate; (4R,5S)-4,5,6-Trihydroxy-2,3-dioxohexanoate; D-Glucuronate 1-phosphate; L-Xylonate; L-Lyxonate; 4-(4-Deoxy-alpha-D-gluc-4-enuronosyl)-D-galacturonate; L-Xylulose 1-phosphate; 3-Dehydro-L-gulonate 6-phosphate; L-Galactonate; 2-Dehydro-3-deoxy-L-galactonate; D-Ribulose 1-phosphate; 4-Deoxy-L-threo-hex-4-enopyranuronate

Name of this pathway: Pentose and glucuronate interconversions - Amycolatopsis methanolica
KEGG pathway amq00040
Class: Metabolism > Carbohydrate metabolism

Related pathways:
- Glycolysis / Gluconeogenesis; Citrate cycle (TCA cycle); Pentose phosphate pathway; Galactose metabolism; Ascorbate and aldarate metabolism; Amino sugar and nucleotide sugar metabolism; Glycerolipid metabolism; Inositol phosphate metabolism; Riboflavin metabolism
